Haecon_GEMv04 (haecon-GEM): Cholesterol metabolism
Organism: Haemonchus contortus
31 reactions and 12 genes.

- acetoacetyl-CoA + acetyl-CoA + H2O -> CoA + H+ + HMG-CoA in the cytosol. acetyl-CoA:acetoacetyl-CoA C-acetyltransferase (thioester-hydrolysing, carboxymethyl-forming) (EC 2.3.3.10), encoded by V3C99_015195. PMID 7913309, 11087424, 11108725, 1358203, 7893153.
- (R)-5-diphosphomevalonate + ATP -> ADP + CO2 + isopentenyl-pPP + Pi in the cytosol. ATP:(R)-5-diphosphomevalonate carboxy-lyase (adding ATP (EC 4.1.1.33), encoded by V3C99_010855. PMID 8626466, 11108725, 12121718, 12520181, 12736493, 12913254, 14972328, 15467276, 17180682, 9375384.
- dimethylallyl-PP + isopentenyl-pPP -> geranyl-PP + PPi in the cytosol. Dimethylallyl-diphosphate:isopentenyl-diphosphate dimethylallyltranstransferase (EC 2.5.1.1, 2.5.1.10, 2.5.1.29), encoded by V3C99_004842 or V3C99_008853. PMID 10026212, 9741684, 16684881, 11108725, 12121718, 17180682, 7295734, 8119922, 8188698.
- geranyl-PP + isopentenyl-pPP -> farnesyl-PP + PPi in the cytosol. Geranyl-diphosphate:isopentenyl-diphosphate geranyltrans-transferase (EC 2.5.1.1, 2.5.1.10, 2.5.1.29), encoded by V3C99_004842 or V3C99_008853. PMID 10026212, 9741684, 16684881, 11108725, 12121718, 17180682, 7295734, 8119922, 8188698.
- farnesyl-PP + isopentenyl-pPP -> PPi + 2-Trans,6-Trans,10-Trans-Geranylgeranyl Diphosphate in the cytosol. Farnesyltranstransferase (EC 2.5.1.29), encoded by V3C99_008853. PMID 17477828, 17477829.
- H+ + NADPH + zymosterol -> cholestenol + NADP+ in the cytosol. MAR01570 (EC 1.3.1.72), encoded by V3C99_011012. PMID 12162789, 9291139, 9638657.
- HMG-CoA -> acetoacetate + acetyl-CoA in the mitochondria. (S)-3-hydroxy-3-methylglutaryl-CoA acetoacetate-lyase (acetyl-CoA-forming) (EC 4.1.3.4), encoded by V3C99_018973. PMID 8440722, 164460.
- FADH2 + desmosterol -> cholesterol + FAD in the endoplasmic reticulum. 24-Dehydrocholesterol Reductase [Precursor] (EC 2.3.1.42), encoded by V3C99_011012. PMID 17984220, 19520779, 19520780.
- HMG-CoA -> acetyl-CoA + acetoacetate in the peroxisome. Hydroxymethylglutaryl Coenzyme A Lyase (EC 4.1.3.4), encoded by V3C99_018973. PMID 11111079.
- (R)-mevalonate + ATP -> ADP + H+ + (R)-5-phosphomevalonate in the peroxisome. Mevalonate Kinase (ATP) (EC 2.7.1.36), encoded by V3C99_001163. PMID 11111079.
- ATP + (R)-5-phosphomevalonate -> ADP + (R)-5-diphosphomevalonate in the peroxisome. Phosphomevalonate Kinase (EC 2.7.4.2), encoded by V3C99_016290. PMID 11111079.
- ATP + (R)-5-diphosphomevalonate -> ADP + CO2 + isopentenyl-pPP + Pi in the peroxisome. Diphosphomevalonate Decarboxylase (EC 4.1.1.33), encoded by V3C99_010855. PMID 8188698.
- isopentenyl-pPP + dimethylallyl-PP -> PPi + geranyl-PP in the peroxisome. Dimethylallyltranstransferase (EC 2.5.1.1), encoded by V3C99_004842. PMID 8188698.
- isopentenyl-pPP + geranyl-PP -> PPi + farnesyl-PP in the peroxisome. Geranyltranstransferase (EC 2.5.1.10), encoded by V3C99_004842. PMID 8188698.
- isopentenyl-pPP <-> dimethylallyl-PP in the peroxisome. Isopentenyl-Diphosphate D-Isomerase (EC 5.3.3.2), encoded by V3C99_001032. PMID 11111079.
- cholesterol + H+ + NADPH + O2 <-> H2O + NADP+ + 20-hydroxycholesterol in the mitochondria. Cholesterol Monooxygenase, no gene assigned. PMID 1525048.
- NADP+ + lathosterol <-> H+ + NADPH + 5alpha-cholesta-7,24-dien-3beta-ol in the endoplasmic reticulum. Lanosterol D24-Reductase (EC 1.3.1.72), encoded by V3C99_011012. PMID 7946524.
- H+ + NADPH + 2 O2 + 14-demethyllanosterol -> 2 H2O + NADP+ + 4alpha-carboxy-4beta-methyl-5alpha-cholesta-8,24-dien-3beta-ol in the endoplasmic reticulum. Methylsterol Monooxygenase (EC 1.14.13.72), no gene assigned. PMID 14653780, 6299366, 7430141.
- 2 H2O + 4alpha-methylzymosterol -> CO2 + 6 H+ + zymosterol in the endoplasmic reticulum. Biosynthesis of Steroids Enzyme Catalyzed, no gene assigned. PMID 11108725.
- H+ + NADPH + zymosterol <-> NADP+ + cholestenol in the endoplasmic reticulum. Delta24-Sterol Reductase (EC 1.3.1.72), encoded by V3C99_011012. PMID 12162789, 9291139, 9638657.
- H+ + NADPH + desmosterol <-> NADP+ + cholesterol in the nucleus. MAR03419 (EC 1.1.1.35), no gene assigned. PMID 11111101.
- 3 24,25-dihydrolanosterol + CO2 <-> 2 H2O + 3 4,4-Dimethylcholesta-8(9),14-Dien-3Beta-Ol + 4 One Carbon Unit in the cytosol. MAR03536, no gene assigned. PMID 11111101.
- CO2 + 3 lanosterol -> 3 4,4-dimethyl-5alpha-cholesta-8,14,24-trien-3beta-ol + 2 H2O + 4 One Carbon Unit in the cytosol. MAR03598, no gene assigned. PMID 11111101.
- H+ + NADPH + desmosterol -> cholesterol + NADP+ in the endoplasmic reticulum. Desmosterol Reductase, encoded by V3C99_011012. PMID 17015489, 18216769, 6833883, 11229876.
- H2O + 1-Gamma-Linolenoyl-Cholesterol, Cholesterol-Ester (18:3, Delta 6, 9, 12) -> cholesterol + gamma-linolenate + H+ in the lysosome. Hydrolysis of 1-Gamma-Linolenoyl-Cholesterol, Cholesterol-Ester (18:3, Delta 6, 9, 12) (EC 3.1.1.13), encoded by V3C99_000399 or V3C99_000401 or V3C99_000731. PMID 377822.
- H2O + 1-Linoleoyl-Cholesterol, Cholesterol-Ester (18:2, Delta 9, 12) -> cholesterol + H+ + linoleate in the lysosome. Hydrolysis of 1-Linoleoyl-Cholesterol, Cholesterol-Ester (18:2, Delta 9, 12) (EC 3.1.1.13), encoded by V3C99_000399 or V3C99_000401 or V3C99_000731. PMID 377822.
- H2O + 1-Vaccenoyl-Cholesterol, Cholesterol-Ester (18:1, Delta 11) -> cholesterol + cis-vaccenic acid + H+ in the lysosome. Hydrolysis of 1-Vaccenoyl-Cholesterol, Cholesterol-Ester (18:1, Delta 11) (EC 3.1.1.13), encoded by V3C99_000399 or V3C99_000401 or V3C99_000731. PMID 377822.
- H2O + 1-Timnodnoyl-Cholesterol, Cholesterol-Ester (20:5, Delta 5,8,11,14,17) -> cholesterol + EPA + H+ in the lysosome. Hydrolysis of 1-Timnodnoyl-Cholesterol, Cholesterol-Ester (20:5, Delta 5, 8, 11, 14, 17) (EC 3.1.1.13), encoded by V3C99_000399 or V3C99_000401 or V3C99_000731. PMID 377822.
- H2O + Cholesteryl Arachidonate, Cholesterol-Ester (20:4, Delta 5,8,11,14) -> arachidonate + cholesterol + H+ in the lysosome. Hydrolysis of Cholesteryl Arachidonate, Cholesterol-Ester (20:4, Delta 5, 8, 11, 14) (EC 3.1.1.13), encoded by V3C99_000399 or V3C99_000401 or V3C99_000731. PMID 377822.
- H2O + Cholesteryl Docosahexanoate, Cholesterol-Ester (22:6, Delta 4,7,10,13,16,19) -> cholesterol + DHA + H+ in the lysosome. Hydrolysis of Cholesteryl Docosahexanoate, Cholesterol-Ester (22:6, Delta 4, 7, 10, 13, 16, 19) (EC 3.1.1.13), encoded by V3C99_000399 or V3C99_000401 or V3C99_000731. PMID 377822.
- (R)-mevalonate + H+ -> H2O + Mevalonate-Lactone in the cytosol. Formation of Mevalonate-Lactone, no gene assigned. PMID 11522061.